Cronobacter sakazakii ES191
===========================

Carbohydrate-active enzymes of this genome, by CAZy family (locus or protein name [GenBank protein]).
Taxonomy ID: 28141
Lineage: cellular organisms; Bacteria; Pseudomonadati; Pseudomonadota; Gammaproteobacteria; Enterobacterales; Enterobacteriaceae; Cronobacter
Glycoside Hydrolases (GH) in 65 proteins; GlycosylTransferases (GT) in 42 proteins; Polysaccharide Lyases (PL) in 1 proteins; Carbohydrate Esterases (CE) in 3 proteins; Carbohydrate-Binding Modules (CBM) in 12 proteins

GH1
  P5Y41_19145 [XEO44802.1]
  P5Y41_04855 [XEO45889.1]
  P5Y41_11875 [XEO43487.1]
  P5Y41_11675 [XEO43451.1]
  P5Y41_01190 (AscB) [XEO45215.1]
  P5Y41_01195 [XEO45216.1]
GH2
  P5Y41_14010 (LacZ) [XEO43853.1]
  P5Y41_18285 [XEO47097.1]
  P5Y41_03260 [XEO45596.1]
GH3
  P5Y41_19520 [XEO44866.1]
  P5Y41_15175 (BglX) [XEO44078.1]
  P5Y41_20115 (NagZ) [XEO44973.1]
GH4
  P5Y41_07560 [XEO46364.1]
  P5Y41_19560 [XEO44873.1]
  P5Y41_13175 [XEO47053.1]
GH8
  P5Y41_08775 (BcsZ) [XEO46584.1]
GH13
  P5Y41_17515 [XEO44499.1]
  P5Y41_01960 [XEO45352.1]
  P5Y41_18545 [XEO44687.1]
  P5Y41_01955 [XEO45351.1]
  P5Y41_08530 [XEO46541.1]
  P5Y41_00035 (TreY) [XEO43228.1]
  P5Y41_10925 (TreC) [XEO43313.1]
GH15
  P5Y41_03170 [XEO45579.1]
GH18+CBM5
  P5Y41_04430 [XEO45812.1]
GH19
  P5Y41_14750 [XEO43995.1]
GH19+CBM73
  P5Y41_03665 [XEO45667.1]
GH20
  P5Y41_01705 [XEO45308.1]
GH23
  P5Y41_13025 (MltF) [XEO43686.1]
  P5Y41_11190 (MltC) [XEO47032.1]
  P5Y41_04575 (SltY) [XEO45837.1]
  P5Y41_16890 (EmtA) [XEO44388.1]
GH23+CBM50+CBM50
  P5Y41_03535 (MltD) [XEO45646.1]
GH24
  P5Y41_05165 [XEO45944.1]
  P5Y41_17805 (fragment) [XEO44552.1]
GH31
  P5Y41_08075 [XEO46458.1]
  P5Y41_01035 [XEO45186.1]
  P5Y41_08520 (YicI) [XEO46539.1]
GH36
  P5Y41_07065 [XEO46272.1]
GH37
  P5Y41_18280 [XEO44640.1]
  P5Y41_16910 (TreA) [XEO44392.1]
GH38
  P5Y41_04360 [XEO45799.1]
  P5Y41_01505 (MngB) [XEO45272.1]
GH42
  P5Y41_04900 [XEO45898.1]
GH43
  P5Y41_04000 [XEO45728.1]
GH51
  P5Y41_18785 [XEO44731.1]
GH53
  P5Y41_04905 [XEO45899.1]
GH65
  P5Y41_17550 [XEO44506.1]
GH73
  P5Y41_20255 (FlgJ) [XEO45000.1]
GH77
  P5Y41_09185 (MalQ) [XEO46662.1]
GH102
  P5Y41_12010 (MltA) [XEO43512.1]
GH103
  P5Y41_12320 (MltB) [XEO43570.1]
GH105
  P5Y41_16360 [XEO44288.1]
GH108
  P5Y41_04440 [XEO45814.1]
GH127
  P5Y41_07145 [XEO46287.1]
GH154
  P5Y41_00860 [XEO45154.1]
GH186
  P5Y41_17895 [XEO44570.1]
  P5Y41_20405 (MdoG) [XEO47111.1]
GHnc
  P5Y41_08535 [XEO46542.1]
  P5Y41_07545 [XEO46361.1]
GT1
  P5Y41_11275 [XEO43379.1]
GT2
  P5Y41_08265 [XEO46492.1]
  P5Y41_18315 [XEO44645.1]
  P5Y41_15600 [XEO44156.1]
  P5Y41_08335 [XEO46505.1]
  P5Y41_15475 (WcaE) [XEO44131.1]
  P5Y41_20400 (MdoH) [XEO45029.1]
  P5Y41_04610 [XEO45844.1]
  P5Y41_15455 (WcaA) [XEO44128.1]
  P5Y41_08285 [XEO46496.1]
  P5Y41_08450 [XEO46526.1]
  P5Y41_08765 (BcsA) [XEO46582.1]
GT4
  P5Y41_08295 [XEO46497.1]
  P5Y41_15530 (WcaL) [XEO44142.1]
  P5Y41_15465 (WcaC) [XEO44129.1]
  P5Y41_15500 (WcaI) [XEO44136.1]
  P5Y41_08300 [XEO46498.1]
GT5
  P5Y41_09135 (GlgA) [XEO46652.1]
GT9
  P5Y41_08315 (RfaF) [XEO46501.1]
  P5Y41_08310 (RfaC) [XEO46500.1]
  P5Y41_08305 (RfaQ) [XEO46499.1]
GT19
  P5Y41_03685 (LpxB) [XEO45671.1]
GT20
  P5Y41_16250 (OtsA) [XEO44268.1]
GT26
  P5Y41_06640 (WecG) [XEO46997.1]
GT28
  P5Y41_04100 (MurG) [XEO45748.1]
GT30
  P5Y41_08270 (WaaA) [XEO46493.1]
GT35
  P5Y41_09180 (MalP) [XEO46661.1]
  P5Y41_09140 (GlgP) [XEO46653.1]
GT41
  P5Y41_16035 [XEO44232.1]
GT51
  P5Y41_09285 (MrcA) [XEO46681.1]
  P5Y41_05860 (MtgA) [XEO46075.1]
  P5Y41_03835 (MrcB) [XEO45700.1]
GT56
  P5Y41_06650 [XEO46205.1]
GT107+GT107
  P5Y41_04595 [XEO45841.1]
GT112
  P5Y41_19445 [XEO44853.1]
GT116
  P5Y41_15575 (fragment) [XEO44151.1]
GT119
  P5Y41_01880 (MrdB) [XEO45336.1]
  P5Y41_04105 (FtsW) [XEO45749.1]
GT120
  P5Y41_06645 (WzyE) [XEO46204.1]
GT121
  P5Y41_10770 [XEO46952.1]
GTnc
  P5Y41_15590 [XEO44154.1]
  P5Y41_15570 [XEO44150.1]
PL22
  P5Y41_11810 [XEO43474.1]
CE8
  P5Y41_01330 [XEO45243.1]
CE9
  P5Y41_01735 (NagA) [XEO45314.1]
CE11
  P5Y41_04070 (LpxC) [XEO45742.1]
CBM34+GH13
  P5Y41_02855 (MalZ) [XEO45518.1]
CBM48+GH13
  P5Y41_00030 (GlgX) [XEO43227.1]
  P5Y41_09125 (GlgX) [XEO46650.1]
  P5Y41_00040 (TreZ) [XEO43229.1]
CBM50
  P5Y41_12240 (NlpD) [XEO43555.1]
  P5Y41_16410 (LysM) [XEO44298.1]
  P5Y41_11740 (ActS) [XEO47039.1]
  P5Y41_16485 (MepM) [XEO44311.1]
CBMnc+GH13
  P5Y41_09120 (GlgB) [XEO46649.1]